Organism: Geobacillus zalihae. Proteins placed by automatic annotation (unreviewed entries).

Sub-pathway: alpha-ribazole from 5,6-dimethylbenzimidazole
Step 1 of 2: nicotinate-nucleotide--dimethylbenzimidazole phosphoribosyltransferase (EC 2.4.2.21). Genes: cobT (IC807_05125, A0A1V9C6N7)
  5,6-dimethylbenzimidazole + nicotinate beta-D-ribonucleotide = alpha-ribazole 5'-phosphate + nicotinate + H(+) [RHEA:11196]

Pathway: alpha-ribazole biosynthesis (nucleoside biosynthesis) in Geobacillus zalihae.
